Organism: Homo sapiens
Evidence: text mining, prediction, high-throughput screens or automatic expansion of pathway diagrams; not curated as such by hand

Text-mined or predicted regulation:
- ELF2 (ETS-related transcription factor Elf-2) induces transcription of [this gene product] [ExTRI; PMID 11157678]
- GATA4 (Transcription factor GATA-4) induces transcription of [this gene product] [ExTRI; PMID 18439490]
- KLF11 (Krueppel-like factor 11) induces transcription of [this gene product] [GEREDB; PMID 17114344]
- RARG (Retinoic acid receptor gamma) induces transcription of [this gene product] [ExTRI, GEREDB; PMID 18439490]
- RUNX1 (Runt-related transcription factor 1) induces transcription of [this gene product] [ExTRI; PMID 18439490]
- Transcription factors without a cited paper, each regulates transcription of [this gene product]: CTCF, FOS, FOXA1, HNF4A, SOX2, STAT1, ZNF263 [PAZAR, DoRothEA confidence D]; EGR1 [JASPAR, PAZAR, DoRothEA confidence C]; HHEX [ReMap, DoRothEA confidence D]

Target: TIE1
Identifier: P35590
Protein name: Tyrosine-protein kinase receptor Tie-1